AGORA2 Anaerostipes hadrus ERR1022288: genome-scale metabolic model of Anaerostipes hadrus ERR1022288 (version 2.01)
AGORA2 reconstructs the metabolism of human-associated microbes: drafts from KBase/ModelSEED refined with the DEMETER pipeline (Heinken et al. 2023, PMID 36658342).

The model has 1043 reactions, 959 metabolites and 691 genes. Metabolites by compartment: cytosol 855, extracellular space 104.

Subsystems (reactions, genes):
- Glycerophospholipid metabolism: 166, 23
- Exchange/demand reaction: 115, 111
- Transport, extracellular: 114, 111
- Fatty acid synthesis: 95, 9
- Cell wall biosynthesis: 38, 21
- Nucleotide interconversion: 35, 29
- Glycolysis/gluconeogenesis: 31, 40
- Valine, leucine, and isoleucine metabolism: 24, 18
- Pyrimidine synthesis: 23, 20
- Folate metabolism: 19, 11
- Pyruvate metabolism: 18, 29
- Methionine and cysteine metabolism: 18, 18
- Peptide metabolism: 18, 3
- Pentose phosphate pathway: 16, 27
- NAD metabolism: 15, 10
- Terpenoid backbone biosynthesis: 14, 10
- Butanoate metabolism: 13, 5
- Ubiquinone and other terpenoid-quinone biosynthesis: 13, 0
- Arginine and proline metabolism: 12, 14
- Purine synthesis: 11, 9
- Aminosugar metabolism: 11, 10
- Starch and sucrose metabolism: 11, 14
- Glycine, serine, alanine, and threonine metabolism: 11, 17
- Histidine metabolism: 11, 12
- Tryptophan metabolism: 10, 8
- CoA synthesis: 10, 9
- Phenylalanine metabolism: 10, 16
- Vitamin B2 metabolism: 9, 9
- Citric acid cycle: 9, 7
- Fatty acid oxidation: 8, 4
- Alanine and aspartate metabolism: 8, 9
- Thiamine metabolism: 8, 11
- Glyoxylate and dicarboxylate metabolism: 8, 6
- Vitamin B6 metabolism: 7, 6
- Purine catabolism: 7, 5
- Vitamin B12 metabolism: 7, 1
- Pyrimidine catabolism: 7, 5
- Glutamate metabolism: 6, 10
- Fructose and mannose metabolism: 6, 19
- Lysine metabolism: 5, 4
- Reactions with no subsystem: 5, 11
- Galactose metabolism: 5, 7
- Pentose and glucuronate interconversions: 4, 7
- Beta-alanine metabolism: 4, 2
- Urea cycle: 4, 3
- Heme synthesis: 4, 4
- Cholesterol metabolism: 4, 4
- Sulfur metabolism: 3, 5
- Propanoate metabolism: 3, 6
- Tyrosine metabolism: 3, 5
- Unassigned: 3, 3
- Glutathione metabolism: 2, 3
- Biotin metabolism: 2, 6
- Nucleotide sugar metabolism: 2, 2
- Plant polysaccharide degradation: 2, 5
- tRNA Charging: 2, 2
- Nucleotide salvage pathway: 2, 1
- Carbon fixation pathways in prokaryotes: 1, 1
- Methane metabolism: 1, 2
- Ascorbate and aldarate metabolism: 1, 1
- Benzoate degradation: 1, 1
- Tetrahydrobiopterin metabolism: 1, 1
- Miscellaneous: 1, 1
- Squalene and cholesterol synthesis: 1, 1
- Oxidative phosphorylation: 1, 1
- Selenoamino acid metabolism: 1, 1
- Naphthalene degradation: 1, 1
- Lipopolysaccharide biosynthesis: 1, 1
- ROS detoxification: 1, 1